S-adenosyl-L-methionine biosynthesis in Marinomonas pollencensis

Class: Amino-acid biosynthesis. Proteins placed by automatic annotation (unreviewed entries).

Sub-pathway: S-adenosyl-L-methionine from L-methionine
Step 1 of 1: methionine adenosyltransferase (EC 2.5.1.6). Genes: metK (DFP81_11746, A0A3E0DHT2)
  L-methionine + ATP + H2O = S-adenosyl-L-methionine + phosphate + diphosphate [RHEA:21080]
